Pathway: Lysine biosynthesis - Pontibacillus sp. HMF3514
KEGG pathway pof00300
Organism: Pontibacillus sp. HMF3514 (Prokaryotes > Bacteria > Bacilli > Pontibacillus)
Projected from a reference pathway through KEGG orthologs, so not all of it need apply to this organism.
Class: Metabolism > Amino acid metabolism

## Lysine biosynthesis, acetyl-DAP pathway, aspartate => lysine (module M00525, complete in this genome)
1) L-Aspartate => 4-Phospho-L-aspartate. ATP + L-Aspartate <=> ADP + 4-Phospho-L-aspartate (R00480, EC 2.7.2.4). Catalysed by aspartate kinase: dapG (GS400_09460), GS400_13080.
2) 4-Phospho-L-aspartate => L-Aspartate 4-semialdehyde. L-Aspartate 4-semialdehyde + Orthophosphate + NADP+ <=> 4-Phospho-L-aspartate + NADPH + H+ (R02291, EC 1.2.1.11). Catalysed by aspartate-semialdehyde dehydrogenase: asd (GS400_09455).
3) L-Aspartate 4-semialdehyde => (2S,4S)-4-Hydroxy-2,3,4,5-tetrahydrodipicolinate. L-Aspartate 4-semialdehyde + Pyruvate <=> (2S,4S)-4-Hydroxy-2,3,4,5-tetrahydrodipicolinate + H2O (R10147, EC 4.3.3.7). Catalysed by 4-hydroxy-tetrahydrodipicolinate synthase: dapA (GS400_09465), hpaI (GS400_10235).
4) (2S,4S)-4-Hydroxy-2,3,4,5-tetrahydrodipicolinate => 2,3,4,5-Tetrahydrodipicolinate. 2,3,4,5-Tetrahydrodipicolinate + NAD+ + H2O <=> (2S,4S)-4-Hydroxy-2,3,4,5-tetrahydrodipicolinate + NADH + H+ (R04198, EC 1.17.1.8). Catalysed by 4-hydroxy-tetrahydrodipicolinate reductase: GS400_10870. Alternatively: 2,3,4,5-Tetrahydrodipicolinate + NADP+ + H2O <=> (2S,4S)-4-Hydroxy-2,3,4,5-tetrahydrodipicolinate + NADPH + H+ (R04199, EC 1.17.1.8). Catalysed by 4-hydroxy-tetrahydrodipicolinate reductase: GS400_10870.
5) 2,3,4,5-Tetrahydrodipicolinate => N-Acetyl-L-2-amino-6-oxopimelate. 2,3,4,5-Tetrahydrodipicolinate + Acetyl-CoA + H2O <=> N-Acetyl-L-2-amino-6-oxopimelate + CoA (R04364, EC 2.3.1.89). Catalysed by tetrahydrodipicolinate N-acetyltransferase: dapD (GS400_08185).
6) N-Acetyl-L-2-amino-6-oxopimelate => N6-Acetyl-LL-2,6-diaminoheptanedioate. N6-Acetyl-LL-2,6-diaminoheptanedioate + 2-Oxoglutarate <=> N-Acetyl-L-2-amino-6-oxopimelate + L-Glutamate (R04467, EC 2.6.1.-). Catalysed by aminotransferase: GS400_08085.
7) N6-Acetyl-LL-2,6-diaminoheptanedioate <=> LL-2,6-Diaminoheptanedioate. N6-Acetyl-LL-2,6-diaminoheptanedioate + H2O <=> Acetate + LL-2,6-Diaminoheptanedioate (R02733, EC 3.5.1.47). Catalysed by N-acetyldiaminopimelate deacetylase: GS400_08190.
8) LL-2,6-Diaminoheptanedioate <=> meso-2,6-Diaminoheptanedioate (R02735, EC 5.1.1.7). Catalysed by diaminopimelate epimerase: GS400_07265.
9) meso-2,6-Diaminoheptanedioate => L-Lysine. meso-2,6-Diaminoheptanedioate <=> L-Lysine + CO2 (R00451, EC 4.1.1.20). Catalysed by diaminopimelate decarboxylase: lysA (GS400_11290).

## Lysine biosynthesis, succinyl-DAP pathway, aspartate => lysine (module M00016, partly present)
1) L-Aspartate => 4-Phospho-L-aspartate. Reaction R00480 (dapG, GS400_13080), as in step 1 of module M00525.
2) 4-Phospho-L-aspartate => L-Aspartate 4-semialdehyde. Reaction R02291 (asd), as in step 2 of module M00525.
3) L-Aspartate 4-semialdehyde => (2S,4S)-4-Hydroxy-2,3,4,5-tetrahydrodipicolinate. Reaction R10147 (dapA, hpaI), as in step 3 of module M00525.
4) (2S,4S)-4-Hydroxy-2,3,4,5-tetrahydrodipicolinate => 2,3,4,5-Tetrahydrodipicolinate. Reaction R04198 (GS400_10870), as in step 4 of module M00525. Alternatively: Reaction R04199 (GS400_10870), as in step 4 of module M00525.
5) 2,3,4,5-Tetrahydrodipicolinate => N-Succinyl-2-L-amino-6-oxoheptanedioate. Reaction R04365. No gene is listed for this step.
6) N-Succinyl-2-L-amino-6-oxoheptanedioate <=> N-Succinyl-LL-2,6-diaminoheptanedioate. N-Succinyl-LL-2,6-diaminoheptanedioate + 2-Oxoglutarate <=> N-Succinyl-2-L-amino-6-oxoheptanedioate + L-Glutamate (R04475, EC 2.6.1.17). Catalysed by acetylornithine/N-succinyldiaminopimelate aminotransferase: GS400_10140.
7) N-Succinyl-LL-2,6-diaminoheptanedioate => LL-2,6-Diaminoheptanedioate. N-Succinyl-LL-2,6-diaminoheptanedioate + H2O <=> Succinate + LL-2,6-Diaminoheptanedioate (R02734, EC 3.5.1.18). Catalysed by succinyl-diaminopimelate desuccinylase: pepV (GS400_15345).
8) LL-2,6-Diaminoheptanedioate <=> meso-2,6-Diaminoheptanedioate. Reaction R02735 (GS400_07265), as in step 8 of module M00525.
9) meso-2,6-Diaminoheptanedioate => L-Lysine. Reaction R00451 (lysA), as in step 9 of module M00525.

## Further reactions
- 2,3,4,5-Tetrahydrodipicolinate <=> LL-2,6-Diaminoheptanedioate. LL-2,6-Diaminoheptanedioate + 2-Oxoglutarate <=> 2,3,4,5-Tetrahydrodipicolinate + L-Glutamate + H2O (R07613, EC 2.6.1.83). Catalysed by LL-diaminopimelate aminotransferase: GS400_06920.
- meso-2,6-Diaminoheptanedioate => UDP-N-acetylmuramoyl-L-alanyl-gamma-D-glutamyl-meso-2,6-diaminopimelate. ATP + UDP-N-acetylmuramoyl-L-alanyl-D-glutamate + meso-2,6-Diaminoheptanedioate <=> ADP + Orthophosphate + UDP-N-acetylmuramoyl-L-alanyl-gamma-D-glutamyl-meso-2,6-diaminopimelate (R02788, EC 6.3.2.13). Catalysed by UDP-N-acetylmuramoyl-L-alanyl-D-glutamate--2,6-diaminopimelate ligase: GS400_08685, GS400_09950.
- UDP-N-acetylmuramoyl-L-alanyl-gamma-D-glutamyl-meso-2,6-diaminopimelate => UDP-N-acetylmuramoyl-L-alanyl-D-glutamyl-6-carboxy-L-lysyl-D-alanyl-D-alanine. ATP + UDP-N-acetylmuramoyl-L-alanyl-gamma-D-glutamyl-meso-2,6-diaminopimelate + D-Alanyl-D-alanine <=> ADP + Orthophosphate + UDP-N-acetylmuramoyl-L-alanyl-D-glutamyl-6-carboxy-L-lysyl-D-alanyl-D-alanine (R04617, EC 6.3.2.10). Catalysed by UDP-N-acetylmuramoyl-tripeptide--D-alanyl-D-alanine ligase: GS400_07205, GS400_08690.
- L-Homoserine <=> L-Aspartate 4-semialdehyde. L-Homoserine + NAD+ <=> L-Aspartate 4-semialdehyde + NADH + H+ (R01773, EC 1.1.1.3). Catalysed by homoserine dehydrogenase: GS400_12590.
- L-Homoserine <=> L-Aspartate 4-semialdehyde. L-Homoserine + NADP+ <=> L-Aspartate 4-semialdehyde + NADPH + H+ (R01775, EC 1.1.1.3). Catalysed by homoserine dehydrogenase: GS400_12590.

## Modules complete in this genome
- Lysine biosynthesis, DAP aminotransferase pathway, aspartate => lysine (M00527)
- Lysine biosynthesis, acetyl-DAP pathway, aspartate => lysine (M00525)
